Menaquinone biosynthesis in Lutimaribacter saemankumensis

Class: Quinol/quinone metabolism. Proteins placed by automatic annotation (unreviewed entries).

Sub-pathway: menaquinol from 1,4-dihydroxy-2-naphthoate
Step 2 of 2: demethylmenaquinone methyltransferase (EC 2.1.1.163); 2-methoxy-6-polyprenyl-1,4-benzoquinol methylase (EC 2.1.1.201). Genes: ubiE (SAMN05421850_105135, A0A1G8NAM2)
  a 2-demethylmenaquinol + S-adenosyl-L-methionine = a menaquinol + S-adenosyl-L-homocysteine + H(+) [RHEA:42640]
  a 2-methoxy-6-(all-trans-polyprenyl)benzene-1,4-diol + S-adenosyl-L-methionine = a 5-methoxy-2-methyl-3-(all-trans-polyprenyl)benzene-1,4-diol + S-adenosyl-L-homocysteine + H(+) [RHEA:28286]
